# Methionine Biosynthesis (SMP0394938)

Organism: Trabulsiella guamensis ATCC 49490
Category: Metabolite Pathway / Metabolic
Propagated by homology from SMP0000834

## Summary
This pathway shows the biosynthesis of methionine, which is an energy-costly process. Lysine biosynthesis produces L-Aspartate-semialdehyde, which later on is catalyzed to L-homoserine by bifunctional aspartokinase (also named homoserine dehydrogenase) 1 and 2. Homoserine is then activated by O-succinylation to form O-succinyl-L-homoserine via homoserine O-succinyltransferase (metA). Combining with L-cysteine, O-succinyl-L-homoserine form L-cystathionine and succinic acid by cystathionine gamma-synthase (metB). Cleavage of L-cystathionine by cystathionine beta-lyase (metC) or Protein MalY(as ) generates two small molecules: homocysteine and 2-aminoprop-2-enoate. Methionine synthase(MetH) or 5-methyltetrahydropteroyltriglutamate--homocysteine methyltransferase(MetE) will catalyzehomocysteine to form the final product: methionine. In E.coli, MetH can only function with existence of cobalamin (Vitamin B12), which can be available in the guy; without cobalamin, MetE will not be repressed so that it will catalyze the methionine. Methionine can be transported out of cell (into periplasmic space) by leucine efflux transporter.

## Reactions among these elements
1. Homocysteine +  N5-methyl--tetrahydropteroyl tri-L-glutamate => L-Methionine + Tetrahydropteroyltri-L-glutamate; catalyst: methionine synthase

## Compounds and other labels in the diagram
2-aminoprop-2-enoate; Homocysteine; L-Aspartate-semialdehyde; L-Cystathionine; L-Cysteine; L-Homoserine; L-Methionine;  N5-methyl--tetrahydropteroyl tri-L-glutamate; NADP; NADPH; O-succinyl-L-homoserine; S-Methylmethionine; Succinic acid; Succinyl-CoA; Tetrahydropteroyltri-L-glutamate